Chromatin organisation > DNA methylation > cytosine methylation reader activities > methylation reader (MBD10-11)
Allium sativum, MapMan bin assignment (PLAZA 5.0)

Identifier: 12.5.4.3
Parent bin: Chromatin organisation > DNA methylation > cytosine methylation reader activities

Genes assigned to this bin (3):
- Asa1G01402
- Asa7G01630
- Asa3G00224
